Organism: Puccinia striiformis f. sp. tritici PST-78. Proteins placed by automatic annotation (unreviewed entries).

Other members. Genes: PSTG_16095 (A0A0L0UTV1)

Pathway: selenocysteinyl-tRNA(Sec) biosynthesis (aminoacyl-trna biosynthesis) in Puccinia striiformis f. sp. tritici PST-78.
